Protein biosynthesis > ribosome biogenesis > large ribosomal subunit (LSU) > LSU processome > pre-60S ribosomal subunit nuclear export > NOC export complexes > component NOC3
Utricularia gibba, MapMan bin assignment (PLAZA 5.0)

Identifier: 17.1.2.2.2.1.3
Parent bin: Protein biosynthesis > ribosome biogenesis > large ribosomal subunit (LSU) > LSU processome > pre-60S ribosomal subunit nuclear export > NOC export complexes

Genes assigned to this bin (2):
- unitig_32.g11084
- unitig_32.g11083
